Glycine, serine and threonine metabolism - Acinetobacter pseudolwoffii XMC5X702
KEGG pathway apse00260
Organism: Acinetobacter pseudolwoffii XMC5X702 (Prokaryotes > Bacteria > other Gammaproteobacteria > Moraxellales)
Derived from the reference map by orthology, which does not show that the pathway is active here.
Only part of this genome's gene assignments is listed here.
Class: Metabolism > Amino acid metabolism

[Serine biosynthesis, glycerate-3P => serine (module M00020, partly present)]
1) 3-Phospho-D-glycerate <=> 3-Phosphonooxypyruvate. 3-Phospho-D-glycerate + NAD+ <=> 3-Phosphonooxypyruvate + NADH + H+ (R01513, EC 1.1.1.95). Catalysed by D-3-phosphoglycerate dehydrogenase / 2-oxoglutarate reductase: serA (LDO52_01675).
2) 3-Phosphonooxypyruvate <=> O-Phospho-L-serine. Reaction R04173.
3) O-Phospho-L-serine => L-Serine. O-Phospho-L-serine + H2O <=> L-Serine + Orthophosphate (R00582, EC 3.1.3.3). Catalysed by phosphoserine phosphatase: serB (LDO52_13880).

[Further reactions]
  L-Serine => Pyruvate. L-Serine <=> Pyruvate + Ammonia (R00220, EC 4.3.1.19). Catalysed by threonine dehydratase: ilvA (LDO52_07920).
  Choline => Betaine aldehyde. Choline + Acceptor <=> Betaine aldehyde + Reduced acceptor (R01025, EC 1.1.99.1). Catalysed by choline dehydrogenase: betA (LDO52_07110).
  Dihydrolipoylprotein => Lipoylprotein. Dihydrolipoylprotein + NAD+ <=> Lipoylprotein + NADH + H+ (R03815, EC 1.8.1.4). Catalysed by dihydrolipoyl dehydrogenase: lpdA (LDO52_10140).
  L-Threonine => 2-Oxobutanoate. L-Threonine <=> 2-Oxobutanoate + Ammonia (R00996, EC 4.3.1.19). Catalysed by threonine dehydratase: ilvA.
